MapMan bin: Solute transport > carrier-mediated transport > MFS superfamily > anion transporter (NRT1/PTR)
Species: Davidia involucrata
Database: MapMan bin assignment (PLAZA 5.0)
Identifier: 24.2.2.9
Parent bin: Solute transport > carrier-mediated transport > MFS superfamily

Genes assigned to this bin (93):
Dinv01019 Dinv03155 Dinv04479 Dinv04761 Dinv05782 Dinv06509 Dinv07030 Dinv07031 Dinv08051 Dinv08459 Dinv08729 Dinv10463 Dinv10551 Dinv10553 Dinv10826 Dinv12724 Dinv13302 Dinv14247 Dinv14248 Dinv14531 Dinv15601 Dinv15913 Dinv16266 Dinv16271 Dinv16429
Dinv16430 Dinv19907 Dinv19908 Dinv19909 Dinv19915 Dinv19916 Dinv21101 Dinv21102 Dinv21613 Dinv21817 Dinv21818 Dinv22064 Dinv24525 Dinv24951 Dinv25195 Dinv27091 Dinv27092 Dinv28590 Dinv28591 Dinv28609 Dinv28926 Dinv29633 Dinv29678 Dinv29823 Dinv29824
Dinv29825 Dinv29826 Dinv30156 Dinv30275 Dinv31366 Dinv31800 Dinv31801 Dinv32029 Dinv32809 Dinv34192 Dinv34198 Dinv34199 Dinv34462 Dinv34466 Dinv34659 Dinv35012 Dinv35508 Dinv35545 Dinv36005 Dinv36118 Dinv36119 Dinv36134 Dinv36318 Dinv36662 Dinv36663
Dinv37071 Dinv37080 Dinv37081 Dinv37122 Dinv38011 Dinv38012 Dinv38658 Dinv38659 Dinv39118 Dinv39350 Dinv40964 Dinv41514 Dinv41515 Dinv41754 Dinv41755 Dinv43566 Dinv44000 Dinv44145
